Glutathione biosynthesis in Acetobacter tropicalis

Class: Sulfur metabolism. Proteins placed by automatic annotation (unreviewed entries).

Sub-pathway: glutathione from L-cysteine and L-glutamate
Step 2 of 2: glutathione synthase (EC 6.3.2.3). Genes: gshB (AtDm6_2365, A0A094YP17)
  gamma-L-glutamyl-L-cysteine + glycine + ATP = glutathione + ADP + phosphate + H(+) [RHEA:13557]
